MapMan bin: Photosynthesis > photophosphorylation > photosystem II > assembly > regulatory protein (Psb27)
Species: Brassica rapa
Database: MapMan bin assignment (PLAZA 5.0)
Identifier: 1.1.1.3.8
Parent bin: Photosynthesis > photophosphorylation > photosystem II > assembly

Genes assigned to this bin (2):
- BraA08t35627Z
- BraA10t42481Z
